Glutathione biosynthesis in Epichloe festucae Fl1

Class: Sulfur metabolism. Proteins placed by automatic annotation (unreviewed entries).

Sub-pathway: glutathione from L-cysteine and L-glutamate
Step 1 of 2: glutamate--cysteine ligase (EC 6.3.2.2). Genes: GCS1 (C2857_006041, A0A7S9KPV4)
  L-cysteine + L-glutamate + ATP = gamma-L-glutamyl-L-cysteine + ADP + phosphate + H(+) [RHEA:13285]
Step 2 of 2: glutathione synthase (EC 6.3.2.3). Genes: C2857_005751 (A0A7S9KT15)
  gamma-L-glutamyl-L-cysteine + glycine + ATP = glutathione + ADP + phosphate + H(+) [RHEA:13557]

Not placed at a step:
Other members. Genes: C2857_005115 (A0A7U3Q1Z9)
